Organism: Rattus norvegicus (translated from human by orthology)
Evidence: text mining, prediction, high-throughput screens or automatic expansion of pathway diagrams; not curated as such by hand

Text-mined or predicted regulation:
A6HC66 regulates transcription of [this gene product] [HTRIdb, PAZAR, DoRothEA confidence D; PMID 19828020]
Transcription factors without a cited paper, each regulates transcription of [this gene product]: A0A8I5ZMQ8, Ets1, Foxp1, Gata3, Prdm14, Tfap2c [PAZAR, DoRothEA confidence D]; A6K7B1, A6KID6, Cebpb, Foxa1, Hnf4a, Hnf4g, Rad21, Rxra, Sp1 [ENCODE-distal]; Ep300 [ENCODE-distal, ENCODE-proximal]; Esr2, Sox9, Sp4 [ReMap, DoRothEA confidence D]; Yy1 [ENCODE-proximal]

Target: Bscl2
Identifier: A0A0G2JVP0